Organism: Acetobacterium woodii DSM 1030, genome GCF_000247605.1 (Clostridia); 9 of 11 orthologous groups of one pathway present.

- ThiC, 4-amino-2-methyl-5-hydroxymethylpyrimidine (HMP) synthase ThiC (COG0422; EC 4.1.99.17): AWO_RS00940 (WP_014354591.1, 437 aa), AWO_RS07525 (WP_014355849.1, 427 aa), AWO_RS07530 (WP_014355850.1, 426 aa)
- ThiD, Hydroxymethylpyrimidine/phosphomethylpyrimidine kinase (COG0351; EC 2.7.1.49;EC 2.7.4.7): AWO_RS02625 (WP_014354917.1, 265 aa)
- ThiS, Sulfur carrier protein ThiS (COG2104): AWO_RS00250 (WP_041667977.1, 64 aa)
- ThiE, Thiamine monophosphate synthase (COG0352; EC 2.5.1.3): AWO_RS00265 (WP_014354471.1, 206 aa), AWO_RS02615 (WP_014354915.1, 212 aa)
- ThiI, Adenylyl- and sulfurtransferase ThiI (COG0301; EC 2.8.1.4): AWO_RS06670 (WP_014355682.1, 386 aa)
- ThiG, Thiazole synthase ThiGH, ThiG subunit (COG2022; EC 2.8.1.10): AWO_RS00255 (WP_014354469.1, 255 aa)
- ThiH, 2-iminoacetate synthase ThiH (COG1060; EC 4.1.99.19): AWO_RS00260 (WP_014354470.1, 384 aa), AWO_RS14455 (WP_014357162.1, 472 aa)
- ThiM, Hydroxyethylthiazole kinase (COG2145; EC 2.7.1.50): AWO_RS02610 (WP_014354914.1, 274 aa)
- ThiN, Thiamine pyrophosphokinase (COG1564; EC 2.7.6.2): AWO_RS11105 (WP_014356529.1, 211 aa)
Not found in this genome: ThiL (COG0611), ThiR (COG1992)

Pathway or system: Thiamine biosynthesis.
